Organism: Janthinobacterium Marseille, genome GCF_000013625.1 (Betaproteobacteria); 1 of 26 orthologous groups of one pathway present.

- PsbV, Photosystem II cytochrome c550, PsbV (COG5738): MMA_RS02315 (WP_012078312.1, 358 aa)
Not found in this genome: PsbA (COG5716), PsbB (COG5717), PsbC (COG5718), PsbD (COG5719), PsbE (COG5720), PsbF (COG5721), PsbH (COG5722), PsbI (COG5723), PsbJ (COG5724), PsbK (COG5725), PsbL (COG5726), PsbM (COG5727), PsbN (COG5728), PsbO (COG5729), PsbP (COG5730), PsbT (COG5731), PsbW (COG5732), PsbX (COG5733), PsbY (COG5734), PsbZ (COG5735), Psb27 (COG5736), PsbU (COG5737), PsbQ (COG5739), THF1 (COG5740), Ycf12 (COG5741)

Pathway or system: Photosystem II.
